Organism: Gossypium hirsutum
Source: MapMan bin assignment (PLAZA 5.0)

Methylated binding component SUVH1/3 (8):
Gohir.A05G285400, Gohir.A05G398200, Gohir.A11G305300, Gohir.A13G003800, Gohir.D04G017800, Gohir.D05G286500, Gohir.D11G320700, Gohir.D13G003700

Chaperone component DNAJ1/2 (15):
Gohir.A01G128100, Gohir.D06G031850, Gohir.D01G010300, Gohir.A13G051300, Gohir.A04G115200, Gohir.A02G078800, Gohir.A06G032604, Gohir.D01G009900, Gohir.A01G010300, Gohir.A05G219800, Gohir.D01G116600, Gohir.D04G156700, Gohir.A01G010700, Gohir.D05G222400, Gohir.D13G049900

MapMan bin: Chromatin organisation > DNA methylation > RNA-directed DNA methylation (RdDM) pathway > downstream SUVH-DNAJ methylation reader complex
Identifier: 12.5.1.16
Parent bin: Chromatin organisation > DNA methylation > RNA-directed DNA methylation (RdDM) pathway
Child terms with annotated genes: Chromatin organisation > DNA methylation > RNA-directed DNA methylation (RdDM) pathway > downstream SUVH-DNAJ methylation reader complex > methylated DNA binding component SUVH1/3 (8); Chromatin organisation > DNA methylation > RNA-directed DNA methylation (RdDM) pathway > downstream SUVH-DNAJ methylation reader complex > chaperone component DNAJ1/2 (15)
